MapMan bin: Cytoskeleton organisation > nuclear dynamics > nuclear envelope to cytoskeleton bridging
Species: Solanum tuberosum
Database: MapMan bin assignment (Mercator4 v7, UniTato)
Identifier: 20.4.2
Parent bin: Cytoskeleton organisation > nuclear dynamics
Child terms with annotated genes: Cytoskeleton organisation > nuclear dynamics > nuclear envelope to cytoskeleton bridging > actin cytoskeleton connecting factor *(SINE) (1)

Cytoskeleton organisation > nuclear dynamics > nuclear envelope to cytoskeleton bridging > actin cytoskeleton connecting factor *(SINE) (1):
Soltu.DM.03G010350
